# Carbon fixation in photosynthetic organisms - Xanthomonas fragariae
KEGG pathway xfr00710
Organism: Xanthomonas fragariae (Prokaryotes > Bacteria > other Gammaproteobacteria > Xanthomonas)
Derived from the reference map by orthology, which does not show that the pathway is active here.
Class: Metabolism > Energy metabolism

CAM (Crassulacean acid metabolism), dark (module M00168, complete in this genome):
1. Phosphoenolpyruvate + CO2 => Oxaloacetate. Orthophosphate + Oxaloacetate <=> H2O + Phosphoenolpyruvate + CO2 (R00345, EC 4.1.1.31). Catalysed by phosphoenolpyruvate carboxylase: BER92_04560.
2. Oxaloacetate => (S)-Malate. (S)-Malate + NAD+ <=> Oxaloacetate + NADH + H+ (R00342, EC 1.1.1.37). Catalysed by malate dehydrogenase: BER92_02190.

Reductive pentose phosphate cycle (Calvin cycle) (module M00165, partly present):
1. CO2 + D-Ribulose 1,5-bisphosphate => 3-Phospho-D-glycerate. Reaction R00024. No gene is listed for this step.
2. 3-Phospho-D-glycerate => 3-Phospho-D-glyceroyl phosphate. ATP + 3-Phospho-D-glycerate <=> ADP + 3-Phospho-D-glyceroyl phosphate (R01512, EC 2.7.2.3). Catalysed by phosphoglycerate kinase: BER92_16795.
3. 3-Phospho-D-glyceroyl phosphate => D-Glyceraldehyde 3-phosphate. D-Glyceraldehyde 3-phosphate + Orthophosphate + NAD+ <=> 3-Phospho-D-glyceroyl phosphate + NADH + H+ (R01061, EC 1.2.1.12). Catalysed by glyceraldehyde 3-phosphate dehydrogenase (phosphorylating): BER92_16890.
4. D-Glyceraldehyde 3-phosphate <=> Glycerone phosphate (R01015, EC 5.3.1.1). Catalysed by triosephosphate isomerase (TIM): BER92_07225.
5. D-Glyceraldehyde 3-phosphate + Glycerone phosphate => D-Fructose 1,6-bisphosphate. D-Fructose 1,6-bisphosphate <=> Glycerone phosphate + D-Glyceraldehyde 3-phosphate (R01068, EC 4.1.2.13). Catalysed by fructose-bisphosphate aldolase, class I: BER92_16780.
6. D-Fructose 1,6-bisphosphate => D-Fructose 6-phosphate. D-Fructose 1,6-bisphosphate + H2O <=> D-Fructose 6-phosphate + Orthophosphate (R00762, EC 3.1.3.11). Catalysed by fructose-1,6-bisphosphatase I: BER92_01980.
7. D-Fructose 6-phosphate + D-Glyceraldehyde 3-phosphate <=> D-Erythrose 4-phosphate + D-Xylulose 5-phosphate (R01067, EC 2.2.1.1). Catalysed by transketolase: BER92_16960.
8. D-Erythrose 4-phosphate + Glycerone phosphate => Sedoheptulose 1,7-bisphosphate. Sedoheptulose 1,7-bisphosphate <=> Glycerone phosphate + D-Erythrose 4-phosphate (R01829, EC 4.1.2.13). Catalysed by fructose-bisphosphate aldolase, class I: BER92_16780.
9. From the product of step 7: D-Erythrose 4-phosphate + D-Fructose 6-phosphate => Sedoheptulose 7-phosphate + D-Glyceraldehyde 3-phosphate. Sedoheptulose 7-phosphate + D-Glyceraldehyde 3-phosphate <=> D-Erythrose 4-phosphate + D-Fructose 6-phosphate (R08575, EC 2.2.1.2). Catalysed by transaldolase: BER92_04865.
10. From the product of step 8: Sedoheptulose 1,7-bisphosphate => Sedoheptulose 7-phosphate. Reaction R01845. No gene is listed for this step.
11. Sedoheptulose 7-phosphate + D-Glyceraldehyde 3-phosphate <=> D-Ribose 5-phosphate + D-Xylulose 5-phosphate (R01641, EC 2.2.1.1). Catalysed by transketolase: BER92_16960.
12. D-Ribose 5-phosphate <=> D-Ribulose 5-phosphate (R01056, EC 5.3.1.6). Catalysed by ribose 5-phosphate isomerase A: BER92_03505.
13. From the product of step 11: D-Xylulose 5-phosphate => D-Ribulose 5-phosphate. D-Ribulose 5-phosphate <=> D-Xylulose 5-phosphate (R01529, EC 5.1.3.1). Catalysed by ribulose-phosphate 3-epimerase: BER92_18055.
14. D-Ribulose 5-phosphate => D-Ribulose 1,5-bisphosphate. Reaction R01523. No gene is listed for this step.

Further reactions:
(S)-Malate <=> Pyruvate + CO2. (S)-Malate + NADP+ <=> Pyruvate + CO2 + NADPH + H+ (R00216, EC 1.1.1.40). Catalysed by malate dehydrogenase (oxaloacetate-decarboxylating)(NADP+): BER92_03240.

Modules complete in this genome:
CAM (Crassulacean acid metabolism), dark (M00168)
